# DNA damage response > homologous recombination repair (HR) > DNA resection MRE11-RAD50-NBS1 (MRN) complex > component NBS1

Organism: Gossypium hirsutum
Source: MapMan bin assignment (PLAZA 5.0)

Genes assigned to this bin (2):
- Gohir.A12G053000
- Gohir.D12G051500

Identifier: 14.3.3.3
Parent bin: DNA damage response > homologous recombination repair (HR) > DNA resection MRE11-RAD50-NBS1 (MRN) complex
